Path2Models BMID000000140914: Polyketide sugar unit biosynthesis
Organism: Xanthomonas albilineans (strain GPE PC73 / CFBP 7063)
4 reactions and 8 genes.
The model assigns no subsystems; reactions are grouped by the KEGG pathway of their KEGG reaction, so a group may be only a fragment of its pathway. Arrows are two-way because the pipeline did not curate directions.

- H(+) + dTDP-4-dehydro-6-deoxy-L-mannose(2-) + NADPH <-> NADP(+) + dTDP-6-deoxy-beta-L-mannose in the intracellular. dTDP-6-deoxy-L-talose:NADP+ 4-oxidoreductase (EC 1.1.1.133, 1.1.1.134), encoded by XALc_2694 or MetaCyc_GJN1_2686_MONOMER.
- dTDP-4-dehydro-6-deoxy-L-mannose(2-) <-> dTDP-4-dehydro-6-deoxy-alpha-D-glucose in the intracellular. dTDP-4-dehydro-6-deoxy-D-glucose 3,5-epimerase (EC 5.1.3.13), encoded by XALc_2695 or MetaCyc_GJN1_2687_MONOMER.
- H2O + dTDP-4-dehydro-6-deoxy-alpha-D-glucose <-> dTDP-alpha-D-glucose in the intracellular. dTDPglucose 4,6-hydro-lyase (EC 4.2.1.46), encoded by XALc_2697 or MetaCyc_GJN1_2689_MONOMER.
- H(+) + diphosphate(3-) + dTDP-alpha-D-glucose <-> H(+) + dTTP(3-) + alpha-D-glucose 1-phosphate(2-) in the intracellular. dTTP:alpha-D-glucose-1-phosphate thymidylyltransferase (EC 2.7.7.24, 2.7.7.33), encoded by XALc_2696 or MetaCyc_GJN1_2688_MONOMER.

Genes: XALc_2694, MetaCyc_GJN1_2686_MONOMER, XALc_2695, MetaCyc_GJN1_2687_MONOMER, XALc_2697, MetaCyc_GJN1_2689_MONOMER, XALc_2696, MetaCyc_GJN1_2688_MONOMER